Pathway: ABC transporters - Plasmodium adleri
KEGG pathway plag02010
Organism: Plasmodium adleri (Eukaryotes > Protists > Alveolates > Apicomplexans)
Derived from the reference map by orthology, which does not show that the pathway is active here.
Class: Environmental Information Processing > Membrane transport

## Genes
* PADL01_1210300 (39742811): ATP-binding cassette, subfamily B (MDR/TAP), member 10 [K05657]
* PADL01_0522000 (39740535): ATP-binding cassette, subfamily B (MDR/TAP), member 1 [K05658; EC 7.6.2.2]
